Transport, Inner Membrane in Streptococcus pseudoporcinus LQ 940 04
Subsystem of EMBL GEMs Streptococcus pseudoporcinus LQ 940 04, a genome-scale metabolic model of Streptococcus pseudoporcinus LQ 940 04. It holds 66 reactions and 18 genes.
The model file names no subsystems; reactions are grouped by the subsystem or pathway that their identifiers have in BiGG, VMH, KEGG or MetaCyc, so a group may be only a fragment of its pathway.

1. 1,2 diacylglycerol transport via flipping (periplasm to cytoplasm, n-C12:0) (12DGR120tipp)
   1,2-Diacyl-sn-glycerol (didodecanoyl, n-C12:0) [periplasm] => 1,2-Diacyl-sn-glycerol (didodecanoyl, n-C12:0) [cytosol]

2. 1,2 diacylglycerol transport via flipping (periplasm to cytoplasm, n-C14:0) (12DGR140tipp)
   1,2-Diacyl-sn-glycerol (ditetradecanoyl, n-C14:0) [periplasm] => 1,2-Diacyl-sn-glycerol (ditetradecanoyl, n-C14:0) [cytosol]

3. 1,2 diacylglycerol transport via flipping (periplasm to cytoplasm, n-C14:1) (12DGR141tipp)
   1,2-Diacyl-sn-glycerol (ditetradec-7-enoyl, n-C14:1) [periplasm] => 1,2-Diacyl-sn-glycerol (ditetradec-7-enoyl, n-C14:1) [cytosol]

4. 1,2 diacylglycerol transport via flipping (periplasm to cytoplasm, n-C18:0) (12DGR180tipp)
   1,2-Diacyl-sn-glycerol (dioctadecanoyl, n-C18:0) [periplasm] => 1,2-Diacyl-sn-glycerol (dioctadecanoyl, n-C18:0) [cytosol]

5. 1,2 diacylglycerol transport via flipping (periplasm to cytoplasm, n-C18:1) (12DGR181tipp)
   1,2-Diacyl-sn-glycerol (dioctadec-11-enoyl, n-C18:1) [periplasm] => 1,2-Diacyl-sn-glycerol (dioctadec-11-enoyl, n-C18:1) [cytosol]

6. 1,4-alpha-D-glucan transport via ABC system (periplasm) (14GLUCANabcpp)
   ATP [cytosol] + H2O [cytosol] + 1,4-alpha-D-glucan [periplasm] => 1,4-alpha-D-glucan [cytosol] + ADP [cytosol] + H+ [cytosol] + Phosphate [cytosol]

7. 2-Acyl-sn-glycero-3-phosphoethanolamine (n-C12:0) transporter via facilitated diffusion (periplasm) (2AGPE120tipp)
   2-Acyl-sn-glycero-3-phosphoethanolamine (n-C12:0) [periplasm] => 2-Acyl-sn-glycero-3-phosphoethanolamine (n-C12:0) [cytosol]

8. 2-Acyl-sn-glycero-3-phosphoethanolamine (n-C14:0) transporter via facilitated diffusion (periplasm) (2AGPE140tipp)
   2-Acyl-sn-glycero-3-phosphoethanolamine (n-C14:0) [periplasm] => 2-Acyl-sn-glycero-3-phosphoethanolamine (n-C14:0) [cytosol]

9. 2-Acyl-sn-glycero-3-phosphoethanolamine (n-C14:1) transporter via facilitated diffusion (periplasm) (2AGPE141tipp)
   2-Acyl-sn-glycero-3-phosphoethanolamine (n-C14:1) [periplasm] => 2-Acyl-sn-glycero-3-phosphoethanolamine (n-C14:1) [cytosol]

10. 2-Acyl-sn-glycero-3-phosphoethanolamine (n-C16:0) transporter via facilitated diffusion (periplasm) (2AGPE160tipp)
   2-Acyl-sn-glycero-3-phosphoethanolamine (n-C16:0) [periplasm] => 2-Acyl-sn-glycero-3-phosphoethanolamine (n-C16:0) [cytosol]

11. 2-Acyl-sn-glycero-3-phosphoethanolamine (n-C18:0) transporter via facilitated diffusion (periplasm) (2AGPE180tipp)
   2-Acyl-sn-glycero-3-phosphoethanolamine (n-C18:0) [periplasm] => 2-Acyl-sn-glycero-3-phosphoethanolamine (n-C18:0) [cytosol]

12. 2-Acyl-sn-glycero-3-phosphoethanolamine (n-C18:1) transporter via facilitated diffusion (periplasm) (2AGPE181tipp)
   2-Acyl-sn-glycero-3-phosphoethanolamine (n-C18:1) [periplasm] => 2-Acyl-sn-glycero-3-phosphoethanolamine (n-C18:1) [cytosol]

13. 2-Acyl-sn-glycero-3-phosphoglycerol (n-C12:0) transporter via facilitated diffusion (periplasm) (2AGPG120tipp)
   2-Acyl-sn-glycero-3-phosphoglycerol (n-C12:0) [periplasm] => 2-Acyl-sn-glycero-3-phosphoglycerol (n-C12:0) [cytosol]

14. 2-Acyl-sn-glycero-3-phosphoglycerol (n-C14:0) transporter via facilitated diffusion (periplasm) (2AGPG140tipp)
   2-Acyl-sn-glycero-3-phosphoglycerol (n-C14:0) [periplasm] => 2-Acyl-sn-glycero-3-phosphoglycerol (n-C14:0) [cytosol]

15. 2-Acyl-sn-glycero-3-phosphoglycerol (n-C16:1) transporter via facilitated diffusion (periplasm) (2AGPG161tipp)
   2-Acyl-sn-glycero-3-phosphoglycerol (n-C16:1) [periplasm] => 2-Acyl-sn-glycero-3-phosphoglycerol (n-C16:1) [cytosol]

16. 2-Acyl-sn-glycero-3-phosphoglycerol (n-C18:0) transporter via facilitated diffusion (periplasm) (2AGPG180tipp)
   2-Acyl-sn-glycero-3-phosphoglycerol (n-C18:0) [periplasm] => 2-Acyl-sn-glycero-3-phosphoglycerol (n-C18:0) [cytosol]

17. 2-Acyl-sn-glycero-3-phosphoglycerol (n-C18:1) transporter via facilitated diffusion (periplasm) (2AGPG181tipp)
   2-Acyl-sn-glycero-3-phosphoglycerol (n-C18:1) [periplasm] => 2-Acyl-sn-glycero-3-phosphoglycerol (n-C18:1) [cytosol]

18. 4-hydroxybenzoaldehyde transport in via proton symport  (periplasm) (4HBALDt2pp)
   H+ [periplasm] + 4-Hydroxybenzaldehyde [periplasm] => H+ [cytosol] + 4-Hydroxybenzaldehyde [cytosol]

19. 4 hydroxyphenylacetate transport in via proton symport periplasm (4HOXPACt2pp)
   H+ [periplasm] + 4-Hydroxyphenylacetate [periplasm] => H+ [cytosol] + 4-Hydroxyphenylacetate [cytosol]
   Genes: EL147_RS09680

20. Adenine transport via proton symport (reversible) (periplasm) (ADEt2rpp)
   Adenine [periplasm] + H+ [periplasm] <=> Adenine [cytosol] + H+ [cytosol]
   Genes: EL147_RS07755

21. Adenosine transport in via proton symport (periplasm) (ADNt2pp)
   Adenosine [periplasm] + H+ [periplasm] <=> Adenosine [cytosol] + H+ [cytosol]

22. Aminoimidazole riboside facilitated transport periplasm (AIRStpp)
   Aminoimidazole-riboside [periplasm] <=> Aminoimidazole-riboside [cytosol]

23. L-ascorbate transport via PEP:Pyr PTS (periplasm) (ASCBptspp)
   Phosphoenolpyruvate [cytosol] + L-Ascorbate [periplasm] => L-ascorbate-6-phosphate [cytosol] + Pyruvate [cytosol]

24. Benzaldehyde transport in via proton symport (periplasm) (BZALt2pp)
   H+ [periplasm] + Benzaldehyde [periplasm] => H+ [cytosol] + Benzaldehyde [cytosol]

25. Coprogen transport via ABC system (periplasm) (CPGNabcpp)
   ATP [cytosol] + H2O [cytosol] + Coprogen [periplasm] => ADP [cytosol] + Coprogen [cytosol] + H+ [cytosol] + Phosphate [cytosol]

26. D-carnitine outward transport (H+ antiport) (CRNDt2rpp)
   D-Carnitine [periplasm] + H+ [periplasm] <=> D-Carnitine [cytosol] + H+ [cytosol]
   Genes: EL147_RS02415 or WP_007895858.1

27. L-carnitine outward transport (H+ antiport) (CRNt2rpp)
   L-Carnitine [periplasm] + H+ [periplasm] <=> L-Carnitine [cytosol] + H+ [cytosol]
   Genes: EL147_RS02415 or WP_007895858.1

28. Cytidine transport in via proton symport (periplasm) (CYTDt2pp)
   Cytidine [periplasm] + H+ [periplasm] <=> Cytidine [cytosol] + H+ [cytosol]

29. D-alanine transport in via proton symport (periplasm) (DALAt2pp)
   D-Alanine [periplasm] + H+ [periplasm] => D-Alanine [cytosol] + H+ [cytosol]

30. Iron (III) transport via ABC system (GTP) (periplasm) (FE3Gabcpp)
   GTP [cytosol] + H2O [cytosol] + Fe3+ [periplasm] => Fe3+ [cytosol] + GDP [cytosol] + H+ [cytosol] + Phosphate [cytosol]
   Genes: era

31. Ferrioxamine G fe transport via ABC system periplasm (FEROXGFEabcpp)
   ATP [cytosol] + H2O [cytosol] + Ferrioxamine-G-fe [periplasm] => ADP [cytosol] + H+ [cytosol] + Phosphate [cytosol] + Ferrioxamine-G-fe [cytosol]

32. Ferrioxamine G facilitated transport periplasm (FEROXGtpp)
   Ferrioxamine-G [periplasm] <=> Ferrioxamine-G [cytosol]

33. Glycerol-3-phosphate : phosphate antiporter (periplasm) (GLYC3Pt6pp)
   Phosphate [cytosol] + Glycerol 3-phosphate [periplasm] => Glycerol 3-phosphate [cytosol] + Phosphate [periplasm]
   Genes: EL147_RS08940

34. Guanosine transport in via proton symport (periplasm) (GSNt2pp)
   Guanosine [periplasm] + H+ [periplasm] => Guanosine [cytosol] + H+ [cytosol]

35. H2O transport via diffusion (periplasm) (H2Otpp)
   H2O [periplasm] <=> H2O [cytosol]
   Genes: none (spontaneous)

36. ICITt kt (ICITt_kt)
   H+ [periplasm] + Isocitrate [periplasm] <=> H+ [cytosol] + Isocitrate [cytosol]
   Genes: EL147_RS07255

37. Phosphatidate transport via ABC system (n-C12:0, periplasm) (PA120abcpp)
   ATP [cytosol] + H2O [cytosol] + 1,2-didodecanoyl-sn-glycerol 3-phosphate [cytosol] => ADP [cytosol] + H+ [cytosol] + Phosphate [cytosol] + 1,2-didodecanoyl-sn-glycerol 3-phosphate [periplasm]
   Genes: EL147_RS06780 or EL147_RS03580

38. Phosphatidate transport via ABC system (n-C14:0, periplasm) (PA140abcpp)
   ATP [cytosol] + H2O [cytosol] + 1,2-ditetradecanoyl-sn-glycerol 3-phosphate [cytosol] => ADP [cytosol] + H+ [cytosol] + Phosphate [cytosol] + 1,2-ditetradecanoyl-sn-glycerol 3-phosphate [periplasm]
   Genes: EL147_RS06780 or EL147_RS03580

39. Phosphatidate transport via ABC system (n-C14:1, periplasm) (PA141abcpp)
   ATP [cytosol] + H2O [cytosol] + 1,2-ditetradec-7-enoyl-sn-glycerol 3-phosphate [cytosol] => ADP [cytosol] + H+ [cytosol] + Phosphate [cytosol] + 1,2-ditetradec-7-enoyl-sn-glycerol 3-phosphate [periplasm]
   Genes: EL147_RS06780 or EL147_RS03580

40. Phosphatidate transport via ABC system (n-C16:0, periplasm) (PA160abcpp)
   ATP [cytosol] + H2O [cytosol] + 1,2-dihexadecanoyl-sn-glycerol 3-phosphate [cytosol] => ADP [cytosol] + H+ [cytosol] + Phosphate [cytosol] + 1,2-dihexadecanoyl-sn-glycerol 3-phosphate [periplasm]
   Genes: EL147_RS06780 or EL147_RS03580

41. Phosphatidate transport via ABC system (n-C18:0, periplasm) (PA180abcpp)
   ATP [cytosol] + H2O [cytosol] + 1,2-dioctadecanoyl-sn-glycerol 3-phosphate [cytosol] => ADP [cytosol] + H+ [cytosol] + Phosphate [cytosol] + 1,2-dioctadecanoyl-sn-glycerol 3-phosphate [periplasm]
   Genes: EL147_RS06780 or EL147_RS03580

42. Phosphatidate transport via ABC system (n-C18:1, periplasm) (PA181abcpp)
   ATP [cytosol] + H2O [cytosol] + 1,2-dioctadec-11-enoyl-sn-glycerol 3-phosphate [cytosol] => ADP [cytosol] + H+ [cytosol] + Phosphate [cytosol] + 1,2-dioctadec-11-enoyl-sn-glycerol 3-phosphate [periplasm]
   Genes: EL147_RS06780 or EL147_RS03580

43. Phosphatidylethanolamine transport via ABC system (n-C12:0, periplasm) (PE120abcpp)
   ATP [cytosol] + H2O [cytosol] + Phosphatidylethanolamine (didodecanoyl, n-C12:0) [cytosol] => ADP [cytosol] + H+ [cytosol] + Phosphate [cytosol] + Phosphatidylethanolamine (didodecanoyl, n-C12:0) [periplasm]
   Genes: EL147_RS06780 or EL147_RS03580

44. Phosphatidylethanolamine transport via ABC system (n-C14:0, periplasm) (PE140abcpp)
   ATP [cytosol] + H2O [cytosol] + Phosphatidylethanolamine (ditetradecanoyl, n-C14:0) [cytosol] => ADP [cytosol] + H+ [cytosol] + Phosphate [cytosol] + Phosphatidylethanolamine (ditetradecanoyl, n-C14:0) [periplasm]
   Genes: EL147_RS06780 or EL147_RS03580

45. Phosphatidylethanolamine transport via ABC system (n-C14:1, periplasm) (PE141abcpp)
   ATP [cytosol] + H2O [cytosol] + Phosphatidylethanolamine (ditetradec-7-enoyl, n-C14:1) [cytosol] => ADP [cytosol] + H+ [cytosol] + Phosphate [cytosol] + Phosphatidylethanolamine (ditetradec-7-enoyl, n-C14:1) [periplasm]
   Genes: EL147_RS06780 or EL147_RS03580

46. Phosphatidylethanolamine transport via ABC system (n-C16:0, periplasm) (PE160abcpp)
   ATP [cytosol] + H2O [cytosol] + Phosphatidylethanolamine (dihexadecanoyl, n-C16:0) [cytosol] => ADP [cytosol] + H+ [cytosol] + Phosphate [cytosol] + Phosphatidylethanolamine (dihexadecanoyl, n-C16:0) [periplasm]
   Genes: EL147_RS06780 or EL147_RS03580

47. Phosphatidylethanolamine transport via ABC system (n-C18:0, periplasm) (PE180abcpp)
   ATP [cytosol] + H2O [cytosol] + Phosphatidylethanolamine (dioctadecanoyl, n-C18:0) [cytosol] => ADP [cytosol] + H+ [cytosol] + Phosphate [cytosol] + Phosphatidylethanolamine (dioctadecanoyl, n-C18:0) [periplasm]
   Genes: EL147_RS06780 or EL147_RS03580

48. Phosphatidylethanolamine transport via ABC system (n-C18:1, periplasm) (PE181abcpp)
   ATP [cytosol] + H2O [cytosol] + Phosphatidylethanolamine (dioctadec-11-enoyl, n-C18:1) [cytosol] => ADP [cytosol] + H+ [cytosol] + Phosphate [cytosol] + Phosphatidylethanolamine (dioctadec-11-enoyl, n-C18:1) [periplasm]
   Genes: EL147_RS06780 or EL147_RS03580

49. Phosphatidylglycerophosphate transport via ABC system (n-C12:0, periplasm) (PGP120abcpp)
   ATP [cytosol] + H2O [cytosol] + Phosphatidylglycerophosphate (didodecanoyl, n-C12:0) [cytosol] => ADP [cytosol] + H+ [cytosol] + Phosphate [cytosol] + Phosphatidylglycerophosphate (didodecanoyl, n-C12:0) [periplasm]
   Genes: EL147_RS06780 or EL147_RS03580

50. Phosphatidylglycerophosphate transport via ABC system (n-C14:0, periplasm) (PGP140abcpp)
   ATP [cytosol] + H2O [cytosol] + Phosphatidylglycerophosphate (ditetradecanoyl, n-C14:0) [cytosol] => ADP [cytosol] + H+ [cytosol] + Phosphate [cytosol] + Phosphatidylglycerophosphate (ditetradecanoyl, n-C14:0) [periplasm]
   Genes: EL147_RS06780 or EL147_RS03580

51. Phosphatidylglycerophosphate transport via ABC system (n-C16:1, periplasm) (PGP161abcpp)
   ATP [cytosol] + H2O [cytosol] + Phosphatidylglycerophosphate (dihexadec-9-enoyl, n-C16:1) [cytosol] => ADP [cytosol] + H+ [cytosol] + Phosphate [cytosol] + Phosphatidylglycerophosphate (dihexadec-9-enoyl, n-C16:1) [periplasm]
   Genes: EL147_RS06780 or EL147_RS03580

52. Phosphatidylglycerophosphate transport via ABC system (n-C18:0, periplasm) (PGP180abcpp)
   ATP [cytosol] + H2O [cytosol] + Phosphatidylglycerophosphate (dioctadecanoyl, n-C18:0) [cytosol] => ADP [cytosol] + H+ [cytosol] + Phosphate [cytosol] + Phosphatidylglycerophosphate (dioctadecanoyl, n-C18:0) [periplasm]
   Genes: EL147_RS06780 or EL147_RS03580

53. Phosphatidylglycerophosphate transport via ABC system (n-C18:1, periplasm) (PGP181abcpp)
   ATP [cytosol] + H2O [cytosol] + Phosphatidylglycerophosphate (dioctadec-11-enoyl, n-C18:1) [cytosol] => ADP [cytosol] + H+ [cytosol] + Phosphate [cytosol] + Phosphatidylglycerophosphate (dioctadec-11-enoyl, n-C18:1) [periplasm]
   Genes: EL147_RS06780 or EL147_RS03580

54. L-proline reversible transport via proton symport (periplasm) (PROt2rpp)
   H+ [periplasm] + L-Proline [periplasm] <=> H+ [cytosol] + L-Proline [cytosol]
   Genes: EL147_RS02415 or WP_007895858.1

55. Putrescine transport via ABC system (periplasm) (PTRCabcpp), EC 3.6.3.31
   ATP [cytosol] + H2O [cytosol] + Putrescine [periplasm] => ADP [cytosol] + H+ [cytosol] + Phosphate [cytosol] + Putrescine [cytosol]
   Genes: EL147_RS02425

56. Sucrose transport via PEP:Pyr  (periplasm) (SUCptspp)
   Phosphoenolpyruvate [cytosol] + Sucrose [periplasm] => Pyruvate [cytosol] + Sucrose 6-phosphate [cytosol]
   Genes: EL147_RS07485

57. UHBZ1t LPAREN pp RPAREN (UHBZ1t_pp)
   H+ [periplasm] + 4-Hydroxybenzoate [periplasm] <=> 4-Hydroxybenzoate [cytosol] + H+ [cytosol]
   Genes: WP_007895858.1

58. L-xylulose transport in via proton symport (periplasm) (XYLUt2pp)
   H+ [periplasm] + L-Xylulose [periplasm] => H+ [cytosol] + L-Xylulose [cytosol]

59. Citrate transport out via proton antiport (periplasm) (CITt3pp)
   Citrate [cytosol] + H+ [periplasm] => H+ [cytosol] + Citrate [periplasm]

60. CITt kt (CITt_kt)
   Citrate [periplasm] + H+ [periplasm] => Citrate [cytosol] + H+ [cytosol]
   Genes: EL147_RS07255

61. L-cysteine export via ABC system (cytoplasm to periplasm) (CYSabc2pp), EC 3.6.3.21
   ATP [cytosol] + L-Cysteine [cytosol] + H2O [cytosol] => ADP [cytosol] + H+ [cytosol] + Phosphate [cytosol] + L-Cysteine [periplasm]
   Genes: cydD and cydC

62. L-cysteine uptake via ABC system (periplasm) (CYSabcpp), EC 3.6.3.21
   ATP [cytosol] + H2O [cytosol] + L-Cysteine [periplasm] => ADP [cytosol] + L-Cysteine [cytosol] + H+ [cytosol] + Phosphate [cytosol]
   Genes: EL147_RS01485 and EL147_RS01640 and EL147_RS08055

63. D-arabinose transport via proton symport (periplasm) (DARBt2rpp)
   H+ [periplasm] + D Arabinose [periplasm] => H+ [cytosol] + D Arabinose [cytosol]

64. D-arabinose transport via proton antiport (periplasm) (DARBt3ipp)
   H+ [periplasm] + D Arabinose [cytosol] => H+ [cytosol] + D Arabinose [periplasm]
   Genes: EL147_RS07475

65. Glutathione export via ABC system (cytoplasm to periplasm) (GTHRDabc2pp)
   ATP [cytosol] + Reduced glutathione [cytosol] + H2O [cytosol] => ADP [cytosol] + H+ [cytosol] + Phosphate [cytosol] + Reduced glutathione [periplasm]
   Genes: EL147_RS03575 or (cydD and cydC)

66. Reduced glutathione via ABC system (periplasm) (GTHRDabcpp)
   ATP [cytosol] + H2O [cytosol] + Reduced glutathione [periplasm] => ADP [cytosol] + Reduced glutathione [cytosol] + H+ [cytosol] + Phosphate [cytosol]